Organism: Oryza sativa Japonica Group
Source: MapMan bin assignment (MapMan store resource 541)

Genes assigned to this bin (6):
LOC4326782 LOC107276117 LOC107275423 LOC4329540 LOC9268174 LOC4338938

MapMan bin: Protein biosynthesis > ribosome biogenesis > large ribosomal subunit (LSU) > LSU proteome > component RPP2
Identifier: 17.1.2.1.47
Parent bin: Protein biosynthesis > ribosome biogenesis > large ribosomal subunit (LSU) > LSU proteome
